Oxidative Phosphorylation in Isoptericola variabilis JZ7
Subsystem of EMBL GEMs Isoptericola variabilis JZ7, a genome-scale metabolic model of Isoptericola variabilis JZ7. It holds 15 reactions and 20 genes.
The model file names no subsystems; reactions are grouped by the subsystem or pathway that their identifiers have in BiGG, VMH, KEGG or MetaCyc, so a group may be only a fragment of its pathway.

1. L-Lactate dehydrogenase (ubiquinone) (L_LACD2), EC 1.1.2.3
   L-Lactate + Ubiquinone-8 => Pyruvate + Ubiquinol-8  (cytosol)
   Genes: WP_084818145.1

2. Pyruvate oxidase (POX)
   H2O + Pyruvate + Ubiquinone-8 => Acetate + CO2 + Ubiquinol-8  (cytosol)
   Genes: WP_069983155.1 or WP_069983264.1

3. L-Lactate dehydrogenase (menaquinone) (L_LACD3), EC 1.1.2.3
   L-Lactate + Menaquinone 8 => Menaquinol 8 + Pyruvate  (cytosol)
   Genes: WP_084818145.1

4. NADH dehydrogenase (menaquinone-8 & 0 protons) (NADH10)
   H+ + Menaquinone 8 + NADH => Menaquinol 8 + NAD+  (cytosol)
   Genes: WP_069984745.1 or WP_084818141.1

5. NADH dehydrogenase (ubiquinone-8 ) (NADH5)
   H+ + NADH + Ubiquinone-8 => NAD+ + Ubiquinol-8  (cytosol)
   Genes: WP_069984745.1 or WP_084818141.1

6. NADH dehydrogenase (demethylmenaquinone-8 & 0 protons) (NADH9)
   2-Demethylmenaquinone 8 + H+ + NADH => 2-Demethylmenaquinol 8 + NAD+  (cytosol)
   Genes: WP_069984745.1 or WP_084818141.1

7. NADPH Quinone Reductase (Ubiquinone-8) (NADPHQR2)
   H+ + NADPH + Ubiquinone-8 => NADP+ + Ubiquinol-8  (cytosol)
   Genes: WP_069982837.1

8. NAD transhydrogenase (NADTRHD), EC 1.6.1.3
   NAD+ + NADPH => NADH + NADP+  (cytosol)
   Genes: WP_069983477.1 and WP_084818053.1

9. QRr
   H+ + NADPH + Ubiquinone => NADP+ + Ubiquinol  (cytosol)
   Genes: WP_069983312.1

10. Succinate dehydrogenase (irreversible) (SUCDi)
   Ubiquinone-8 + Succinate => Fumarate + Ubiquinol-8  (cytosol)

11. NAD(P) transhydrogenase (THD2), EC 1.6.1.1
   NADH [cytosol] + NADP+ [cytosol] + 2 H+ [extracellular space] => 2 H+ [cytosol] + NAD+ [cytosol] + NADPH [cytosol]
   Genes: WP_069983477.1 and WP_084818053.1

12. NAD(P) transhydrogenase (periplasm) (THD2pp), EC 1.6.1.1
   NADH [cytosol] + NADP+ [cytosol] + 2 H+ [periplasm] => 2 H+ [cytosol] + NAD+ [cytosol] + NADPH [cytosol]
   Genes: WP_069983477.1 and WP_084818053.1

13. Thioredoxin reductase (NADPH) (TRDR), EC 1.8.1.9
   H+ + NADPH + Oxidized thioredoxin => NADP+ + Reduced thioredoxin  (cytosol)
   Genes: WP_069982139.1 or WP_069982641.1 or WP_069983018.1 or WP_084817799.1

14. CYO1a
   2 H+ [cytosol] + 2 Ferricytochrome c [cytosol] + Ubiquinol [cytosol] => 2 H+ [extracellular space] + 2 Ferrocytochrome c C42H53FeN8O6S2 [cytosol] + Ubiquinone [cytosol]
   Genes: WP_069983666.1 and WP_069983667.1 and WP_069983668.1

15. CYO1b
   0.5 O2 + 2 Ferrocytochrome c C42H53FeN8O6S2 => H2O + 2 Ferricytochrome c  (cytosol)
   Genes: WP_069983661.1 and WP_069983662.1 and WP_084817876.1 and WP_084818074.1